EMBL GEMs Acidovorax soli DSM 25157: Exchange and demand reactions
Organism: Acidovorax soli DSM 25157
142 reactions.

Boundary reactions, extracellular space, both ways: D-Glucose; H2O; 1,4-alpha-D-glucan; 2',3'-Cyclic AMP; 2',3'-Cyclic CMP; 2',3'-Cyclic GMP; 2',3'-Cyclic UMP; H+; 2-Phosphoglycolate; L-Leucine; 3'-AMP; 3'-cmp; 3'-GMP; 3-Methylbutanoic acid; L-alanine-D-glutamate-meso-2,6-diaminoheptanedioate; 3'-UMP; 4-Hydroxybenzoate; L-Alanine; Chloride; 5-Methylthio-D-ribose; 6-Phospho-D-gluconate; Acetaldehyde; Acetate; N-Acetylneuraminate; Phosphate; Ammonium; D-Alanine; L-Glutamine; L-Serine; L-Threonine; Cys-Gly; Maltose; Fe3+; L-Lysine; Arsenite; Arsenate; Potassium; L-Proline; Methanol; Butanol; Butyrate (n-C4:0); Benzoate; Calcium; 1,5-Diaminopentane; Citrate; Magnesium; Mn2+; Co2+; Zinc; Succinate; Formate; Cold adapted KDO(2)-lipid (A); Oxalate; CO2; Cu2+; Cu+; O2; L-Glutamate; Decanoate (n-C10:0); D-Lactate; Phosphoethanolamine KDO(2)-lipid (A); D-Galacturonate; Ethanolamine; Ethanol; H2; Fe2+; Enterochelin; Fe-enterobactin; Formamide; D-Fructose; Sn-Glycero-3-phosphocholine; Sn-Glycero-3-phosphoethanolamine; Sn-Glycero-3-phospho-1-inositol; Glycerophosphoserine; D Galactarate; D-Galactarate; Reduced glutathione; D-Glucarate; D-Glucuronate; Glycerol 3-phosphate; Glycine betaine; Glycerol 2-phosphate; Glycolate; Glycerol; Guanosine; Oxidized glutathione; Hydrogen peroxide; Guanine; Hydrogen sulfide; L-Histidine; 4-Hydroxyphenylacetate; Hypoxanthine; Hexanoate (n-C6:0); Taurine; Isobutyrate; L-Isoleucine; Myo-Inositol; KDO(2)-lipid IV(A); L-Lactate; D-Malate; L-Methionine; L Methionine S oxide; L methionine R oxide; Molybdate; NMN; Nitrite; N Ribosylnicotinamide C11H15N2O5; Nitrate; Uridine; Undecaprenyl diphosphate galactose-rhamnose-mannose-abequose-acetyl; Octanoate (n-C8:0); Phenylacetaldehyde; Phenylacetic acid; (R)-Pantothenate; Propionate (n-C3:0); L-Prolinylglycine; P-methyltoluene; Pyridoxine; Pyruvate; Sulfate; L-Valine; Spermidine; Salmochelin-S2-Fe-III; Salmochelin-SX; D-Sorbitol; Shikimate; Sulfite; Sulfur; D-tartrate; L-tartrate; Toluene; Trehalose; Thiosulfate; Uracil; Xanthosine.
Boundary reactions, cytosol, leaves the system: 2-Octaprenyl-6-hydroxyphenol; 4-Hydroxy-benzyl alcohol; 5'-deoxyribose; Bis-molybdopterin guanine dinucleotide; Heme O; Lipoate (protein bound); Siroheme.